# Fatty acid biosynthesis - Pseudomonas luteola
KEGG pathway plul00061
Organism: Pseudomonas luteola (Prokaryotes > Bacteria > other Gammaproteobacteria > Pseudomonas)
Derived from the reference map by orthology, which does not show that the pathway is active here.
Class: Metabolism > Lipid metabolism

Fatty acid biosynthesis, elongation (module M00083, complete in this genome)
(1) Acetyl-[acyl-carrier protein] + Malonyl-[acyl-carrier protein] => Acetoacetyl-[acp]. Acetyl-[acyl-carrier protein] + Malonyl-[acyl-carrier protein] <=> Acetoacetyl-[acp] + CO2 + Acyl-carrier protein (R04355, EC 2.3.1.179, 2.3.1.41). Catalysed by 3-oxoacyl-[acyl-carrier-protein] synthase I: fabB (FOB45_17815); 3-oxoacyl-[acyl-carrier-protein] synthase II: fabF (FOB45_18325).
(2) Acetoacetyl-[acp] <=> (3R)-3-Hydroxybutanoyl-[acyl-carrier protein]. (3R)-3-Hydroxybutanoyl-[acyl-carrier protein] + NADP+ <=> Acetoacetyl-[acp] + NADPH + H+ (R04533, EC 1.1.1.100). Catalysed by 3-oxoacyl-[acyl-carrier protein] reductase: fabG (FOB45_18335), FOB45_04610, FOB45_08445, FOB45_15445, FOB45_15485, FOB45_15490.
(3) (3R)-3-Hydroxybutanoyl-[acyl-carrier protein] <=> But-2-enoyl-[acyl-carrier protein]. (3R)-3-Hydroxybutanoyl-[acyl-carrier protein] <=> But-2-enoyl-[acyl-carrier protein] + H2O (R04428, EC 4.2.1.59). Catalysed by 3-hydroxyacyl-[acyl-carrier protein] dehydratase / trans-2-decenoyl-[acyl-carrier protein] isomerase: fabA (FOB45_17810); 3-hydroxyacyl-[acyl-carrier-protein] dehydratase: fabZ (FOB45_20050).
(4) But-2-enoyl-[acyl-carrier protein] <=> Butyryl-[acp]. Butyryl-[acp] + NAD+ <=> But-2-enoyl-[acyl-carrier protein] + NADH + H+ (R04429, EC 1.3.1.9). Catalysed by enoyl-[acyl-carrier protein] reductase I: FOB45_12685. Alternatively: Butyryl-[acp] + NADP+ <=> But-2-enoyl-[acyl-carrier protein] + NADPH + H+ (R04430, EC 1.3.1.10). Catalysed by enoyl-[acyl-carrier protein] reductase I: FOB45_12685.
(5) Butyryl-[acp] + Malonyl-[acyl-carrier protein] => 3-Oxohexanoyl-[acp]. Butyryl-[acp] + Malonyl-[acyl-carrier protein] <=> 3-Oxohexanoyl-[acp] + CO2 + Acyl-carrier protein (R04952, EC 2.3.1.179, 2.3.1.41). Catalysed by 3-oxoacyl-[acyl-carrier-protein] synthase I: fabB; 3-oxoacyl-[acyl-carrier-protein] synthase II: fabF.
(6) 3-Oxohexanoyl-[acp] <=> (3R)-3-Hydroxyhexanoyl-[acyl-carrier protein]. (3R)-3-Hydroxyhexanoyl-[acyl-carrier protein] + NADP+ <=> 3-Oxohexanoyl-[acp] + NADPH + H+ (R04953, EC 1.1.1.100). Catalysed by 3-oxoacyl-[acyl-carrier protein] reductase: fabG, FOB45_04610, FOB45_08445, FOB45_15445, FOB45_15485, FOB45_15490.
(7) (3R)-3-Hydroxyhexanoyl-[acyl-carrier protein] <=> trans-Hex-2-enoyl-[acp]. (3R)-3-Hydroxyhexanoyl-[acyl-carrier protein] <=> trans-Hex-2-enoyl-[acp] + H2O (R04954, EC 4.2.1.59). Catalysed by 3-hydroxyacyl-[acyl-carrier protein] dehydratase / trans-2-decenoyl-[acyl-carrier protein] isomerase: fabA; 3-hydroxyacyl-[acyl-carrier-protein] dehydratase: fabZ.
(8) trans-Hex-2-enoyl-[acp] <=> Hexanoyl-[acp]. Hexanoyl-[acp] + NAD+ <=> trans-Hex-2-enoyl-[acp] + NADH + H+ (R04955, EC 1.3.1.9). Catalysed by enoyl-[acyl-carrier protein] reductase I: FOB45_12685. Alternatively: Hexanoyl-[acp] + NADP+ <=> trans-Hex-2-enoyl-[acp] + NADPH + H+ (R04956, EC 1.3.1.10). Catalysed by enoyl-[acyl-carrier protein] reductase I: FOB45_12685.
(9) Hexanoyl-[acp] + Malonyl-[acyl-carrier protein] => 3-Oxooctanoyl-[acp]. Hexanoyl-[acp] + Malonyl-[acyl-carrier protein] <=> 3-Oxooctanoyl-[acp] + CO2 + Acyl-carrier protein (R04957, EC 2.3.1.179, 2.3.1.41). Catalysed by 3-oxoacyl-[acyl-carrier-protein] synthase I: fabB; 3-oxoacyl-[acyl-carrier-protein] synthase II: fabF.
(10) 3-Oxooctanoyl-[acp] <=> (3R)-3-Hydroxyoctanoyl-[acyl-carrier protein]. (3R)-3-Hydroxyoctanoyl-[acyl-carrier protein] + NADP+ <=> 3-Oxooctanoyl-[acp] + NADPH + H+ (R04536, EC 1.1.1.100). Catalysed by 3-oxoacyl-[acyl-carrier protein] reductase: fabG, FOB45_04610, FOB45_08445, FOB45_15445, FOB45_15485, FOB45_15490.
(11) (3R)-3-Hydroxyoctanoyl-[acyl-carrier protein] <=> trans-Oct-2-enoyl-[acp]. (3R)-3-Hydroxyoctanoyl-[acyl-carrier protein] <=> trans-Oct-2-enoyl-[acp] + H2O (R04537, EC 4.2.1.59). Catalysed by 3-hydroxyacyl-[acyl-carrier protein] dehydratase / trans-2-decenoyl-[acyl-carrier protein] isomerase: fabA; 3-hydroxyacyl-[acyl-carrier-protein] dehydratase: fabZ.
(12) trans-Oct-2-enoyl-[acp] <=> Octanoyl-[acp]. Octanoyl-[acp] + NAD+ <=> trans-Oct-2-enoyl-[acp] + NADH + H+ (R04958, EC 1.3.1.9). Catalysed by enoyl-[acyl-carrier protein] reductase I: FOB45_12685. Alternatively: Octanoyl-[acp] + NADP+ <=> trans-Oct-2-enoyl-[acp] + NADPH + H+ (R04959, EC 1.3.1.10). Catalysed by enoyl-[acyl-carrier protein] reductase I: FOB45_12685.
(13) Octanoyl-[acp] + Malonyl-[acyl-carrier protein] => 3-Oxodecanoyl-[acp]. Octanoyl-[acp] + Malonyl-[acyl-carrier protein] <=> 3-Oxodecanoyl-[acp] + CO2 + Acyl-carrier protein (R04960, EC 2.3.1.179, 2.3.1.41). Catalysed by 3-oxoacyl-[acyl-carrier-protein] synthase I: fabB; 3-oxoacyl-[acyl-carrier-protein] synthase II: fabF.
(14) 3-Oxodecanoyl-[acp] <=> (3R)-3-Hydroxydecanoyl-[acyl-carrier protein]. (3R)-3-Hydroxydecanoyl-[acyl-carrier protein] + NADP+ <=> 3-Oxodecanoyl-[acp] + NADPH (R04534, EC 1.1.1.100). Catalysed by 3-oxoacyl-[acyl-carrier protein] reductase: fabG, FOB45_04610, FOB45_08445, FOB45_15445, FOB45_15485, FOB45_15490.
(15) (3R)-3-Hydroxydecanoyl-[acyl-carrier protein] <=> trans-Dec-2-enoyl-[acp]. (3R)-3-Hydroxydecanoyl-[acyl-carrier protein] <=> trans-Dec-2-enoyl-[acp] + H2O (R04535, EC 4.2.1.59). Catalysed by 3-hydroxyacyl-[acyl-carrier protein] dehydratase / trans-2-decenoyl-[acyl-carrier protein] isomerase: fabA; 3-hydroxyacyl-[acyl-carrier-protein] dehydratase: fabZ.
(16) trans-Dec-2-enoyl-[acp] <=> Decanoyl-[acp]. Decanoyl-[acp] + NAD+ <=> trans-Dec-2-enoyl-[acp] + NADH + H+ (R04961, EC 1.3.1.9). Catalysed by enoyl-[acyl-carrier protein] reductase I: FOB45_12685. Alternatively: Decanoyl-[acp] + NADP+ <=> trans-Dec-2-enoyl-[acp] + NADPH + H+ (R04962, EC 1.3.1.10). Catalysed by enoyl-[acyl-carrier protein] reductase I: FOB45_12685.
(17) Decanoyl-[acp] + Malonyl-[acyl-carrier protein] => 3-Oxododecanoyl-[acp]. Decanoyl-[acp] + Malonyl-[acyl-carrier protein] <=> 3-Oxododecanoyl-[acp] + CO2 + Acyl-carrier protein (R04963, EC 2.3.1.179, 2.3.1.41). Catalysed by 3-oxoacyl-[acyl-carrier-protein] synthase I: fabB; 3-oxoacyl-[acyl-carrier-protein] synthase II: fabF.
(18) 3-Oxododecanoyl-[acp] <=> (3R)-3-Hydroxydodecanoyl-[acyl-carrier protein]. (3R)-3-Hydroxydodecanoyl-[acyl-carrier protein] + NADP+ <=> 3-Oxododecanoyl-[acp] + NADPH + H+ (R04964, EC 1.1.1.100). Catalysed by 3-oxoacyl-[acyl-carrier protein] reductase: fabG, FOB45_04610, FOB45_08445, FOB45_15445, FOB45_15485, FOB45_15490.
(19) (3R)-3-Hydroxydodecanoyl-[acyl-carrier protein] <=> trans-Dodec-2-enoyl-[acp]. (3R)-3-Hydroxydodecanoyl-[acyl-carrier protein] <=> trans-Dodec-2-enoyl-[acp] + H2O (R04965, EC 4.2.1.59). Catalysed by 3-hydroxyacyl-[acyl-carrier protein] dehydratase / trans-2-decenoyl-[acyl-carrier protein] isomerase: fabA; 3-hydroxyacyl-[acyl-carrier-protein] dehydratase: fabZ.
(20) trans-Dodec-2-enoyl-[acp] <=> Dodecanoyl-[acyl-carrier protein]. Dodecanoyl-[acyl-carrier protein] + NAD+ <=> trans-Dodec-2-enoyl-[acp] + NADH + H+ (R04724, EC 1.3.1.9). Catalysed by enoyl-[acyl-carrier protein] reductase I: FOB45_12685. Alternatively: Dodecanoyl-[acyl-carrier protein] + NADP+ <=> trans-Dodec-2-enoyl-[acp] + NADPH + H+ (R04725, EC 1.3.1.10). Catalysed by enoyl-[acyl-carrier protein] reductase I: FOB45_12685.
(21) Dodecanoyl-[acyl-carrier protein] + Malonyl-[acyl-carrier protein] => 3-Oxotetradecanoyl-[acp]. Dodecanoyl-[acyl-carrier protein] + Malonyl-[acyl-carrier protein] <=> 3-Oxotetradecanoyl-[acp] + CO2 + Acyl-carrier protein (R04726, EC 2.3.1.179, 2.3.1.41). Catalysed by 3-oxoacyl-[acyl-carrier-protein] synthase I: fabB; 3-oxoacyl-[acyl-carrier-protein] synthase II: fabF.
(22) 3-Oxotetradecanoyl-[acp] <=> (3R)-3-Hydroxytetradecanoyl-[acyl-carrier protein]. (3R)-3-Hydroxytetradecanoyl-[acyl-carrier protein] + NADP+ <=> 3-Oxotetradecanoyl-[acp] + NADPH + H+ (R04566, EC 1.1.1.100). Catalysed by 3-oxoacyl-[acyl-carrier protein] reductase: fabG, FOB45_04610, FOB45_08445, FOB45_15445, FOB45_15485, FOB45_15490.
(23) (3R)-3-Hydroxytetradecanoyl-[acyl-carrier protein] <=> trans-Tetradec-2-enoyl-[acp]. (3R)-3-Hydroxytetradecanoyl-[acyl-carrier protein] <=> trans-Tetradec-2-enoyl-[acp] + H2O (R04568, EC 4.2.1.59). Catalysed by 3-hydroxyacyl-[acyl-carrier protein] dehydratase / trans-2-decenoyl-[acyl-carrier protein] isomerase: fabA; 3-hydroxyacyl-[acyl-carrier-protein] dehydratase: fabZ.
(24) trans-Tetradec-2-enoyl-[acp] <=> Tetradecanoyl-[acp]. Tetradecanoyl-[acp] + NAD+ <=> trans-Tetradec-2-enoyl-[acp] + NADH + H+ (R04966, EC 1.3.1.9). Catalysed by enoyl-[acyl-carrier protein] reductase I: FOB45_12685. Alternatively: Tetradecanoyl-[acp] + NADP+ <=> trans-Tetradec-2-enoyl-[acp] + NADPH + H+ (R04967, EC 1.3.1.10). Catalysed by enoyl-[acyl-carrier protein] reductase I: FOB45_12685.
(25) Tetradecanoyl-[acp] + Malonyl-[acyl-carrier protein] => 3-Oxohexadecanoyl-[acp]. Tetradecanoyl-[acp] + Malonyl-[acyl-carrier protein] <=> 3-Oxohexadecanoyl-[acp] + CO2 + Acyl-carrier protein (R04968, EC 2.3.1.179, 2.3.1.41). Catalysed by 3-oxoacyl-[acyl-carrier-protein] synthase I: fabB; 3-oxoacyl-[acyl-carrier-protein] synthase II: fabF.
(26) 3-Oxohexadecanoyl-[acp] <=> (3R)-3-Hydroxypalmitoyl-[acyl-carrier protein]. (3R)-3-Hydroxypalmitoyl-[acyl-carrier protein] + NADP+ <=> 3-Oxohexadecanoyl-[acp] + NADPH + H+ (R04543, EC 1.1.1.100). Catalysed by 3-oxoacyl-[acyl-carrier protein] reductase: fabG, FOB45_04610, FOB45_08445, FOB45_15445, FOB45_15485, FOB45_15490.
(27) (3R)-3-Hydroxypalmitoyl-[acyl-carrier protein] <=> trans-Hexadec-2-enoyl-[acp]. (3R)-3-Hydroxypalmitoyl-[acyl-carrier protein] <=> trans-Hexadec-2-enoyl-[acp] + H2O (R04544, EC 4.2.1.59). Catalysed by 3-hydroxyacyl-[acyl-carrier protein] dehydratase / trans-2-decenoyl-[acyl-carrier protein] isomerase: fabA; 3-hydroxyacyl-[acyl-carrier-protein] dehydratase: fabZ.
(28) trans-Hexadec-2-enoyl-[acp] <=> Hexadecanoyl-[acp]. Hexadecanoyl-[acp] + NAD+ <=> trans-Hexadec-2-enoyl-[acp] + NADH + H+ (R04969, EC 1.3.1.9). Catalysed by enoyl-[acyl-carrier protein] reductase I: FOB45_12685. Alternatively: Hexadecanoyl-[acp] + NADP+ <=> trans-Hexadec-2-enoyl-[acp] + NADPH + H+ (R04970, EC 1.3.1.10). Catalysed by enoyl-[acyl-carrier protein] reductase I: FOB45_12685.

Fatty acid biosynthesis, initiation (module M00082, partly present)
(1) Acetyl-CoA <=> Malonyl-CoA. ATP + Acetyl-CoA + HCO3- <=> ADP + Orthophosphate + Malonyl-CoA (R00742, EC 6.4.1.2). Catalysed by acetyl-CoA carboxylase, biotin carboxylase subunit: accC (FOB45_09840); acetyl-CoA carboxylase carboxyl transferase subunit alpha: FOB45_20025; acetyl-CoA carboxylase carboxyl transferase subunit beta: FOB45_12310; acetyl-CoA carboxylase biotin carboxyl carrier protein: FOB45_09845.
(2) Malonyl-CoA => Malonyl-[acyl-carrier protein]. Malonyl-CoA + Acyl-carrier protein <=> CoA + Malonyl-[acyl-carrier protein] (R01626, EC 2.3.1.39). Catalysed by [acyl-carrier-protein] S-malonyltransferase: fabD (FOB45_18340).
(3) From the substrate of step 1: Acetyl-CoA => Acetyl-[acyl-carrier protein]. Reaction R01624. No gene is listed for this step.
(4) Acetyl-[acyl-carrier protein] + Malonyl-[acyl-carrier protein] => Acetoacetyl-[acp]. Reaction R04355 (fabB, fabF), as in step 1 of module M00083.

Further reactions
- Hexadecanoic acid => Palmitoyl-CoA. ATP + Hexadecanoic acid + CoA <=> AMP + Palmitoyl-CoA + Diphosphate (R01280, EC 6.2.1.3). Catalysed by long-chain-fatty-acid---CoA ligase: FOB45_11405.
- Acyl-[acyl-carrier protein] + Malonyl-[acyl-carrier protein] => 3-Oxoacyl-[acyl-carrier protein]. Acyl-[acyl-carrier protein] + Malonyl-[acyl-carrier protein] <=> 3-Oxoacyl-[acyl-carrier protein] + CO2 + Acyl-carrier protein (R02768, EC 2.3.1.179, 2.3.1.41). Catalysed by 3-oxoacyl-[acyl-carrier-protein] synthase I: fabB; 3-oxoacyl-[acyl-carrier-protein] synthase II: fabF.
- 3-Oxoacyl-[acyl-carrier protein] <=> (3R)-3-Hydroxyacyl-[acyl-carrier protein]. (3R)-3-Hydroxyacyl-[acyl-carrier protein] + NADP+ <=> 3-Oxoacyl-[acyl-carrier protein] + NADPH + H+ (R02767, EC 1.1.1.100). Catalysed by 3-oxoacyl-[acyl-carrier protein] reductase: fabG, FOB45_04610, FOB45_08445, FOB45_15445, FOB45_15485, FOB45_15490.
- (3R)-3-Hydroxyacyl-[acyl-carrier protein] <=> trans-2,3-Dehydroacyl-[acyl-carrier protein]. (3R)-3-Hydroxyacyl-[acyl-carrier protein] <=> trans-2,3-Dehydroacyl-[acyl-carrier protein] + H2O (R10208, EC 4.2.1.59). Catalysed by 3-hydroxyacyl-[acyl-carrier protein] dehydratase / trans-2-decenoyl-[acyl-carrier protein] isomerase: fabA; 3-hydroxyacyl-[acyl-carrier-protein] dehydratase: fabZ.
- trans-2,3-Dehydroacyl-[acyl-carrier protein] <=> Acyl-[acyl-carrier protein]. Acyl-[acyl-carrier protein] + NAD+ <=> trans-2,3-Dehydroacyl-[acyl-carrier protein] + NADH + H+ (R01403, EC 1.3.1.9). Catalysed by enoyl-[acyl-carrier protein] reductase I: FOB45_12685.
- trans-2,3-Dehydroacyl-[acyl-carrier protein] <=> Acyl-[acyl-carrier protein]. Acyl-[acyl-carrier protein] + NADP+ <=> trans-2,3-Dehydroacyl-[acyl-carrier protein] + NADPH + H+ (R01404, EC 1.3.1.10). Catalysed by enoyl-[acyl-carrier protein] reductase I: FOB45_12685.
- Hexadecanoyl-[acp] + Malonyl-[acyl-carrier protein] => 3-Oxostearoyl-[acp]. Hexadecanoyl-[acp] + Malonyl-[acyl-carrier protein] <=> 3-Oxostearoyl-[acp] + Acyl-carrier protein + CO2 (R07762, EC 2.3.1.179, 2.3.1.41). Catalysed by 3-oxoacyl-[acyl-carrier-protein] synthase I: fabB; 3-oxoacyl-[acyl-carrier-protein] synthase II: fabF.
- 3-Oxostearoyl-[acp] <=> (3R)-3-Hydroxyoctadecanoyl-[acyl-carrier protein]. 3-Oxostearoyl-[acp] + NADPH + H+ <=> (3R)-3-Hydroxyoctadecanoyl-[acyl-carrier protein] + NADP+ (R07763, EC 1.1.1.100). Catalysed by 3-oxoacyl-[acyl-carrier protein] reductase: fabG, FOB45_04610, FOB45_08445, FOB45_15445, FOB45_15485, FOB45_15490.
- (3R)-3-Hydroxyoctadecanoyl-[acyl-carrier protein] <=> (2E)-Octadecenoyl-[acp]. (3R)-3-Hydroxyoctadecanoyl-[acyl-carrier protein] <=> (2E)-Octadecenoyl-[acp] + H2O (R07764, EC 2.3.1.-, 4.2.1.-). Catalysed by 3-hydroxyacyl-[acyl-carrier-protein] dehydratase: fabZ.
- (2E)-Octadecenoyl-[acp] <=> Octadecanoyl-[acyl-carrier protein]. (2E)-Octadecenoyl-[acp] + NADH + H+ <=> Octadecanoyl-[acyl-carrier protein] + NAD+ (R07765, EC 1.3.1.9). Catalysed by enoyl-[acyl-carrier protein] reductase I: FOB45_12685.
- trans-Dec-2-enoyl-[acp] <=> cis-Dec-3-enoyl-[acp] (R07639, EC 5.3.3.14). Catalysed by 3-hydroxyacyl-[acyl-carrier protein] dehydratase / trans-2-decenoyl-[acyl-carrier protein] isomerase: fabA.
- Long-chain fatty acid => Long-chain acyl-CoA. ATP + Long-chain fatty acid + CoA <=> AMP + Diphosphate + Long-chain acyl-CoA (R00390, EC 6.2.1.3). Catalysed by long-chain-fatty-acid---CoA ligase: FOB45_11405.

Other genes on the map
- acpP (FOB45_18330): acyl carrier protein [K02078]
- FOB45_03040: acyl carrier protein [K02078]
- FOB45_16285: acyl carrier protein [K02078]

Modules complete in this genome
- beta-Oxidation, acyl-CoA synthesis (M00086)
- Fatty acid biosynthesis, elongation (M00083)
